L-methionine biosynthesis via de novo pathway in Actinidia rufa

Class: Amino-acid biosynthesis. Proteins placed by automatic annotation (unreviewed entries).

Sub-pathway: L-homoserine from L-aspartate
Step 1 of 3: aspartate kinase (EC 2.7.2.4); homoserine dehydrogenase (EC 1.1.1.3). Genes: Acr_00g0044050 (A0A7J0DKI4), Acr_01g0004980 (A0A7J0E431)
  L-aspartate + ATP = 4-phospho-L-aspartate + ADP [RHEA:23776]
  L-homoserine + NADP(+) = L-aspartate 4-semialdehyde + NADPH + H(+) [RHEA:15761]
Step 2 of 3: aspartate-semialdehyde dehydrogenase (EC 1.2.1.11). Genes: Acr_25g0002610 (A0A7J0GYI2)
  L-aspartate 4-semialdehyde + phosphate + NADP(+) = 4-phospho-L-aspartate + NADPH + H(+) [RHEA:24284]

Sub-pathway: L-methionine from L-homocysteine (MetE route)
Step 1 of 1: 5-methyltetrahydropteroyltriglutamate--homocysteine S-methyltransferase (EC 2.1.1.14). Genes: Acr_00g0027900 (A0A7J0DEC8), Acr_08g0018830 (A0A7J0F6E6), Acr_12g0005680 (A0A7J0FJC6), Acr_15g0001430 (A0A7J0FSK1), Acr_20g0011220 (A0A7J0GEU8)
  5-methyltetrahydropteroyltri-L-glutamate + L-homocysteine = tetrahydropteroyltri-L-glutamate + L-methionine [RHEA:21196]

Not placed at a step:
Other members. Genes: Acr_13g0013220 (A0A7J0FMG8), Acr_26g0013150 (A0A7J0H4L6)
